Organism: Phyllostachys edulis
Source: MapMan bin assignment (PLAZA 5.0)

Genes assigned to this bin (2):
- PH02Gene22879
- PH02Gene26344

MapMan bin: Chromatin organisation > post-translational histone modification > histone acetylation > NuA4 histone acetyltransferase complex > assembly platform > assembly platform component TRA1
Identifier: 12.3.1.1.2.2
Parent bin: Chromatin organisation > post-translational histone modification > histone acetylation > NuA4 histone acetyltransferase complex > assembly platform
